A KEGG organism pathway
Organism: Campylobacter upsaliensis (Prokaryotes > Bacteria > Campylobacterota > Campylobacter)
Projected from a reference pathway through KEGG orthologs, so not all of it need apply to this organism.

## Reaction sequence 1
Step 1: 3-Phospho-D-glycerate => 3-Phosphonooxypyruvate. 3-Phospho-D-glycerate + NAD+ <=> 3-Phosphonooxypyruvate + NADH + H+ (R01513, EC 1.1.1.95). Catalysed by D-3-phosphoglycerate dehydrogenase / 2-oxoglutarate reductase: serA (CUP3940_0983).
Step 2: 3-Phosphonooxypyruvate => O-Phospho-L-serine. O-Phospho-L-serine + 2-Oxoglutarate <=> 3-Phosphonooxypyruvate + L-Glutamate (R04173, EC 2.6.1.52). Catalysed by phosphoserine aminotransferase: serC (CUP3940_1090).
Step 3: O-Phospho-L-serine => L-Serine. O-Phospho-L-serine + H2O <=> L-Serine + Orthophosphate (R00582, EC 3.1.3.3). Catalysed by phosphoserine phosphatase: serB (CUP3940_0533).

## Reaction sequence 2 (genes listed for only part of it)
Step 1: Formaldehyde => Glycerone. Reaction R01440. No gene is listed for this step.
Step 2: Glycerone => Glycerone phosphate. Reaction R01011. No gene is listed for this step.
Step 3: Glycerone phosphate <=> D-Fructose 1,6-bisphosphate. D-Fructose 1,6-bisphosphate <=> Glycerone phosphate + D-Glyceraldehyde 3-phosphate (R01068, EC 4.1.2.13). Catalysed by fructose-bisphosphate aldolase, class II: fbaA (CUP3940_0263).
Step 4: D-Fructose 1,6-bisphosphate => D-Fructose 6-phosphate. D-Fructose 1,6-bisphosphate + H2O <=> D-Fructose 6-phosphate + Orthophosphate (R00762, EC 3.1.3.11). Catalysed by fructose-1,6-bisphosphatase I: fbp (CUP3940_0781).

## Further reactions
  Glycine => L-Serine. 5,10-Methylenetetrahydrofolate + Glycine + H2O <=> Tetrahydrofolate + L-Serine (R00945, EC 2.1.2.1). Catalysed by glycine hydroxymethyltransferase: glyA (CUP3940_1046).
  2-Phospho-D-glycerate <=> Phosphoenolpyruvate. 2-Phospho-D-glycerate <=> Phosphoenolpyruvate + H2O (R00658, EC 4.2.1.11). Catalysed by enolase 1/2/3: eno (CUP3940_1555).
  Oxaloacetate => (S)-Malate. (S)-Malate + NAD+ <=> Oxaloacetate + NADH + H+ (R00342, EC 1.1.1.37). Catalysed by malate dehydrogenase: mdh (CUP3940_0789).
  Acetate <=> Acetyl phosphate. ATP + Acetate <=> ADP + Acetyl phosphate (R00315, EC 2.7.2.1). Catalysed by acetate kinase: ackA (CUP3940_0852).
  Acetyl phosphate <=> Acetyl-CoA. Acetyl-CoA + Orthophosphate <=> CoA + Acetyl phosphate (R00230, EC 2.3.1.8). Catalysed by phosphate acetyltransferase: pta (CUP3940_0851).
  Acetate <=> Acetyl-CoA. ATP + Acetate + CoA <=> AMP + Diphosphate + Acetyl-CoA (R00235, EC 6.2.1.1). Catalysed by acetyl-CoA synthetase: acs (CUP3940_1272).
  (2R)-3-Sulfolactate => 3-Sulfopyruvate. (2R)-3-Sulfolactate + NAD+ <=> 3-Sulfopyruvate + NADH + H+ (R07136, EC 1.1.1.37). Catalysed by malate dehydrogenase: mdh.
  L-Serine => 5,10-Methylenetetrahydromethanopterin. L-Serine + 5,6,7,8-Tetrahydromethanopterin <=> 5,10-Methylenetetrahydromethanopterin + Glycine + H2O (R09099, EC 2.1.2.1). Catalysed by glycine hydroxymethyltransferase: glyA.
  2-Phospho-D-glycerate <=> 3-Phospho-D-glycerate (R01518, EC 5.4.2.12). Catalysed by 2,3-bisphosphoglycerate-independent phosphoglycerate mutase: pgm (CUP3940_1021).
  Formate => CO2. Formate + NAD+ <=> H+ + CO2 + NADH (R00519, EC 1.17.1.9). Catalysed by formate dehydrogenase major subunit: fdhA (CUP3940_1487); formate dehydrogenase iron-sulfur subunit: CUP3940_0311, fdhB (CUP3940_1486); formate dehydrogenase subunit gamma: fdhC (CUP3940_1485).

The pathway described above: Methane metabolism - Campylobacter upsaliensis
KEGG pathway cux00680
Class: Metabolism > Energy metabolism

Methane is metabolized principally by methanotrophs and methanogens in the global carbon cycle. Methanotrophs consume methane as the only source of carbon, while methanogens produce methane as a metabolic byproduct. Methylotrophs, which are microorganisms that can obtain energy for growth by oxidizing one-carbon compounds, such as methanol and methane, are situated between methanotrophs and methanogens. Methanogens can obtain energy for growth by converting a limited number of substrates to methane under anaerobic conditions. Three types of methanogenic pathways are known: CO2 to methane, methanol to methane, and acetate to methane. Methanogens use 2-mercaptoethanesulfonate (CoM; coenzyme M) as the terminal methyl carrier in methanogenesis and have four enzymes for CoM biosynthesis. Coenzyme B-Coenzyme M heterodisulfide reductase (Hdr), requiring for the final reaction steps of methanogenic pathway, is divided into two types: cytoplasmic HdrABC in most methanogens and membrane-bound HdrED in Methanosarcina species. In methanotrophs and methyltrophs methane is oxidized to form formaldehyde, which is at the diverging point for further oxidation to CO2 for energy source and assimilation for biosynthesis. There are three pathways that convert formaldehyde to C2 or C3 compounds: serine pathway, ribulose monophosphate pathway, and xylulose monophosphate pathway. The first two pathways are found in prokaryotes and the third is found in yeast. As a special case of methylotrophs, various amines can be used as carbon sources in trimethylamine metabolism.

## Modules complete in this genome
  Serine biosynthesis, glycerate-3P => serine (M00020)
